Organism: Micromonospora craniellae. Proteins placed by automatic annotation (unreviewed entries).

Member: glucosamine-1-phosphate N-acetyltransferase (EC 2.3.1.157); UDP-N-acetylglucosamine diphosphorylase (EC 2.7.7.23). Genes: glmU (D0Q02_15325, A0A372FYY5)
  alpha-D-glucosamine 1-phosphate + acetyl-CoA = N-acetyl-alpha-D-glucosamine 1-phosphate + CoA + H(+) [RHEA:13725]
  N-acetyl-alpha-D-glucosamine 1-phosphate + UTP + H(+) = UDP-N-acetyl-alpha-D-glucosamine + diphosphate [RHEA:13509]

Pathway: LPS lipid A biosynthesis (bacterial outer membrane biogenesis) in Micromonospora craniellae.
